Pathway: beta-Alanine metabolism - Rhinopithecus bieti (black snub-nosed monkey)
KEGG pathway rbb00410
Organism: Rhinopithecus bieti (black snub-nosed monkey) (Eukaryotes > Animals > Mammals > Primates)
The steps and any description are KEGG's general ones. This genome's genes are matched to them by orthology.
Class: Metabolism > Metabolism of other amino acids

Pyrimidine degradation, uracil => beta-alanine, thymine => 3-aminoisobutanoate (module M00046, complete in this genome):
(1) Uracil <=> 5,6-Dihydrouracil. 5,6-Dihydrouracil + NADP+ <=> Uracil + NADPH + H+ (R00978, EC 1.3.1.2). Catalysed by dihydropyrimidine dehydrogenase (NADP+): DPYD (108514391).
(2) 5,6-Dihydrouracil <=> 3-Ureidopropionate. 5,6-Dihydrouracil + H2O <=> 3-Ureidopropionate (R02269, EC 3.5.2.2). Catalysed by dihydropyrimidinase: DPYS (108537598).
(3) 3-Ureidopropionate <=> beta-Alanine. 3-Ureidopropionate + H2O <=> beta-Alanine + CO2 + Ammonia (R00905, EC 3.5.1.6). Catalysed by beta-ureidopropionase: UPB1 (108540663).
(4) New starting compound: Thymine => (R)-5,6-Dihydrothymine. (R)-5,6-Dihydrothymine + NADP+ <=> Thymine + NADPH + H+ (R01415, EC 1.3.1.2). Catalysed by dihydropyrimidine dehydrogenase (NADP+): DPYD.
(5) (R)-5,6-Dihydrothymine => (R)-3-Ureidoisobutyrate. (R)-5,6-Dihydrothymine + H2O <=> (R)-3-Ureidoisobutyrate (R03055, EC 3.5.2.2). Catalysed by dihydropyrimidinase: DPYS.
(6) (R)-3-Ureidoisobutyrate => (R)-3-Amino-2-methylpropanoate. (R)-3-Ureidoisobutyrate + H2O <=> (R)-3-Amino-2-methylpropanoate + CO2 + Ammonia (R04666, EC 3.5.1.6). Catalysed by beta-ureidopropionase: UPB1.

Malonate semialdehyde pathway, propanoyl-CoA => acetyl-CoA (module M00013, partly present):
(1) Propanoyl-CoA <=> Propenoyl-CoA. Electron-transferring flavoprotein + Propanoyl-CoA <=> Reduced electron-transferring flavoprotein + Propenoyl-CoA (R04432, EC 1.3.8.1). Catalysed by butyryl-CoA dehydrogenase: ACADS (108529647). Alternatively: Propanoyl-CoA + Oxygen <=> Propenoyl-CoA + Hydrogen peroxide (R12356, EC 1.3.3.6). Catalysed by acyl-CoA oxidase: ACOX3 (108543226), ACOX1 (108537328).
(2) Propenoyl-CoA <=> 3-Hydroxypropionyl-CoA. 3-Hydroxypropionyl-CoA <=> Propenoyl-CoA + H2O (R03045, EC 4.2.1.17). Catalysed by enoyl-CoA hydratase: ECHS1 (108543377); enoyl-CoA hydratase / 3-hydroxyacyl-CoA dehydrogenase / 3,2-trans-enoyl-CoA isomerase: EHHADH (108525336); enoyl-CoA hydratase / long-chain 3-hydroxyacyl-CoA dehydrogenase: HADHA (108532679).
(3) 3-Hydroxypropionyl-CoA <=> 3-Hydroxypropanoate. 3-Hydroxypropanoate + CoA <=> 3-Hydroxypropionyl-CoA + H2O (R03158, EC 3.1.2.4). Catalysed by 3-hydroxyisobutyryl-CoA hydrolase: HIBCH (108515772).
(4) 3-Hydroxypropanoate <=> 3-Oxopropanoate. Reaction R01608. No gene is listed for this step.
(5) 3-Oxopropanoate => Acetyl-CoA. 3-Oxopropanoate + CoA + NAD+ <=> Acetyl-CoA + CO2 + NADH + H+ (R00705, EC 1.2.1.18, 1.2.1.27). Catalysed by malonate-semialdehyde dehydrogenase (acetylating) / methylmalonate-semialdehyde dehydrogenase: ALDH6A1 (108534903). Alternatively: 3-Oxopropanoate + CoA + NADP+ <=> Acetyl-CoA + CO2 + NADPH + H+ (R00706, EC 1.2.1.18). Catalysed by malonate-semialdehyde dehydrogenase (acetylating) / methylmalonate-semialdehyde dehydrogenase: ALDH6A1.

Further reactions:
* beta-Alanine <=> 3-Oxopropanoate. beta-Alanine + 2-Oxoglutarate <=> 3-Oxopropanoate + L-Glutamate (R00908, EC 2.6.1.19). Catalysed by 4-aminobutyrate aminotransferase / (S)-3-amino-2-methylpropionate transaminase: ABAT (108531127).
* beta-Alanine <=> beta-Alanyl-L-lysine. ATP + L-Lysine + beta-Alanine <=> ADP + Orthophosphate + beta-Alanyl-L-lysine (R00910, EC 6.3.2.11). Catalysed by carnosine synthase: CARNS1 (108518609).
* beta-Alanine => beta-Alanyl-L-arginine. ATP + L-Arginine + beta-Alanine <=> ADP + Orthophosphate + beta-Alanyl-L-arginine (R00912, EC 6.3.2.11). Catalysed by carnosine synthase: CARNS1.
* beta-Alanine => Carnosine. ATP + L-Histidine + beta-Alanine <=> ADP + Orthophosphate + Carnosine (R01164, EC 6.3.2.11). Catalysed by carnosine synthase: CARNS1.
* Carnosine => beta-Alanine + L-Histidine. Carnosine + H2O <=> beta-Alanine + L-Histidine (R01166, EC 3.4.13.18, 3.4.13.20). Catalysed by beta-Ala-His dipeptidase: CNDP1 (108525057); cytosolic nonspecific dipeptidase: CNDP2 (108525047).
* beta-Alanine => beta-Alanyl-N(pi)-methyl-L-histidine. ATP + N(pi)-Methyl-L-histidine + beta-Alanine <=> ADP + Orthophosphate + beta-Alanyl-N(pi)-methyl-L-histidine (R03286, EC 6.3.2.11). Catalysed by carnosine synthase: CARNS1.
* beta-Alanyl-N(pi)-methyl-L-histidine => beta-Alanine. beta-Alanyl-N(pi)-methyl-L-histidine + H2O <=> beta-Alanine + N(pi)-Methyl-L-histidine (R03288, EC 3.4.13.20). Catalysed by beta-Ala-His dipeptidase: CNDP1.
* L-Aspartate => beta-Alanine. L-Aspartate <=> beta-Alanine + CO2 (R00489, EC 4.1.1.11, 4.1.1.15). Catalysed by glutamate decarboxylase: GAD1 (108522276), GAD2 (108528816); sulfinoalanine decarboxylase / aspartate 1-decarboxylase: CSAD (108521589), GADL1 (108516557).
* Malonyl-CoA => Acetyl-CoA. Malonyl-CoA <=> Acetyl-CoA + CO2 (R00233, EC 4.1.1.9). Catalysed by malonyl-CoA decarboxylase: MLYCD (108521245).
* Spermine => Spermidine + 3-Aminopropanal. Spermine + Oxygen + H2O <=> Spermidine + 3-Aminopropanal + Hydrogen peroxide (R09076, EC 1.5.3.16). Catalysed by spermine oxidase: SMOX (108533448).
* 3-Aminopropanal => beta-Alanine. 3-Aminopropanal + NAD+ + H2O <=> beta-Alanine + NADH + H+ (R00904, EC 1.2.1.3, 1.2.1.5). Catalysed by aldehyde dehydrogenase (NAD+): ALDH3A2 (108521942), ALDH1B1 (108516218), ALDH2 (108512199); aldehyde dehydrogenase (NAD(P)+): ALDH3A1 (108521944), ALDH3B1 (108518676), 108518605; aldehyde dehydrogenase family 9 member A1: ALDH9A1 (108538368); aldehyde dehydrogenase family 7 member A1: ALDH7A1 (108537700).
* 4-Aminobutyraldehyde => 4-Aminobutanoate. 4-Aminobutyraldehyde + NAD+ + H2O <=> 4-Aminobutanoate + NADH + H+ (R02549, EC 1.2.1.3). Catalysed by aldehyde dehydrogenase (NAD+): ALDH3A2, ALDH1B1, ALDH2; aldehyde dehydrogenase family 9 member A1: ALDH9A1; aldehyde dehydrogenase family 7 member A1: ALDH7A1.
* 1,3-Diaminopropane => 3-Aminopropanal. 1,3-Diaminopropane + Oxygen + H2O <=> 3-Aminopropanal + Ammonia + Hydrogen peroxide (R03139, EC 1.4.3.21). Catalysed by primary-amine oxidase: AOC2 (108526775), 108526778.

Compounds on the reference map, across all species:
Acetyl-CoA; L-Aspartate; Malonyl-CoA; beta-Alanine; Propanoyl-CoA; Uracil; L-Histidine; 3-Oxopropanoate; Spermidine; 4-Aminobutanoate; Malonate; Carnosine; 5,6-Dihydrouracil; 4-Aminobutyraldehyde; Spermine; Propynoate; Pantothenate; Propenoyl-CoA; 1,3-Diaminopropane; 3-Hydroxypropanoate; N-Acetyl-beta-alanine; beta-Alanyl-N(pi)-methyl-L-histidine; beta-Alanyl-CoA; 3-Ureidopropionate; D-4'-Phosphopantothenate; Quinolinate; beta-Alanyl-L-arginine; beta-Alanyl-L-lysine; 3-Aminopropanal; 3-Hydroxypropionyl-CoA; beta-Nitropropanoate; 3-Aminopropiononitrile

Modules complete in this genome:
* Pyrimidine degradation, uracil => beta-alanine, thymine => 3-aminoisobutanoate (M00046)

Related pathways:
* Fatty acid biosynthesis; Pyrimidine metabolism; Alanine, aspartate and glutamate metabolism; Arginine and proline metabolism; Propanoate metabolism; Pantothenate and CoA biosynthesis
